A KEGG organism pathway
Organism: Pogona vitticeps (central bearded dragon) (Eukaryotes > Animals > Reptiles > Squamata)
Genes are placed on KEGG's reference pathway by orthology. The organism may not use every step.

Reactions
* Riboflavin => FMN. ATP + Riboflavin <=> ADP + FMN (R00549, EC 2.7.1.26). Catalysed by riboflavin kinase: RFK (110076009).
* FMN => FAD. ATP + FMN <=> Diphosphate + FAD (R00161, EC 2.7.7.2). Catalysed by FAD synthetase: FLAD1 (110081066).
* FMN => Riboflavin. FMN + H2O <=> Riboflavin + Orthophosphate (R00548, EC 3.1.3.2). Catalysed by tartrate-resistant acid phosphatase type 5: ACP5 (110077959); low molecular weight phosphotyrosine protein phosphatase: ACP1 (110073427); lysosomal acid phosphatase: ACP2 (110082012).
* Riboflavin => Reduced riboflavin. Reduced riboflavin + NADP+ <=> Riboflavin + NADPH + H+ (R05707, EC 1.5.1.30). Catalysed by biliverdin reductase / flavin reductase: BLVRB (110075662).
* FAD => FMN. FAD + H2O <=> AMP + FMN (R00160, EC 3.6.1.9). Catalysed by ectonucleotide pyrophosphatase/phosphodiesterase family member 1/3: ENPP1 (110091419), ENPP3 (110091421).
* FAD => FADH2. FAD + NADPH + H+ <=> FADH2 + NADP+ (R09520, EC 1.5.1.30). Catalysed by biliverdin reductase / flavin reductase: BLVRB.

Compounds on the reference map, across all species
FAD; GTP; FMN; D-Ribulose 5-phosphate; Dimethylallyl diphosphate; Riboflavin; Ribitol; Reduced riboflavin; 5-Amino-6-(5'-phosphoribosylamino)uracil; 2,5-Diamino-6-(5-phospho-D-ribosylamino)pyrimidin-4(3H)-one; FADH2; Prenol; Lumichrome; Reduced FMN; Dimethylbenzimidazole; 6,7-Dimethyl-8-(D-ribityl)lumazine; 5-Amino-6-(5'-phospho-D-ribitylamino)uracil; 5-Amino-6-(1-D-ribitylamino)uracil; 7-Hydroxy-6-methyl-8-ribityllumazine; L-3,4-Dihydroxybutan-2-one 4-phosphate; 2-Amino-5-formylamino-6-(5-phospho-D-ribosylamino)pyrimidin-4(3H)-one; 2,5-Diamino-6-(5-phospho-D-ribitylamino)pyrimidin-4(3H)-one; Dimethylallyl phosphate; Prenylated FMNH2

The pathway described above: Riboflavin metabolism - Pogona vitticeps (central bearded dragon)
KEGG pathway pvt00740
Class: Metabolism > Metabolism of cofactors and vitamins

Related pathways
* Pentose phosphate pathway; Pentose and glucuronate interconversions; Purine metabolism; Porphyrin metabolism; Terpenoid backbone biosynthesis
